# Alanine, aspartate and glutamate metabolism - Limihaloglobus sulfuriphilus
KEGG pathway pbas00250
Organism: Limihaloglobus sulfuriphilus (Prokaryotes > Bacteria > Planctomycetota > Limihaloglobus)
Projected from a reference pathway through KEGG orthologs, so not all of it need apply to this organism.
Only part of this genome's gene assignments is listed here.
Class: Metabolism > Amino acid metabolism

Reactions
* 4-Aminobutanoate <=> Succinate semialdehyde. 4-Aminobutanoate + 2-Oxoglutarate <=> Succinate semialdehyde + L-Glutamate (R01648, EC 2.6.1.19). Catalysed by 4-aminobutyrate aminotransferase / (S)-3-amino-2-methylpropionate transaminase / 5-aminovalerate transaminase: gabT (SMSP2_02762).
* L-Glutamate <=> Ammonia + 2-Oxoglutarate. L-Glutamate + NAD+ + H2O <=> 2-Oxoglutarate + Ammonia + NADH + H+ (R00243, EC 1.4.1.3). Catalysed by glutamate dehydrogenase (NAD(P)+): gdhA_2 (SMSP2_02760).
* L-Glutamate <=> Ammonia + 2-Oxoglutarate. L-Glutamate + NADP+ + H2O <=> 2-Oxoglutarate + Ammonia + NADPH + H+ (R00248, EC 1.4.1.13, 1.4.1.3, 1.4.1.4). Catalysed by glutamate dehydrogenase (NAD(P)+): gdhA_2; glutamate dehydrogenase (NADP+): gdhA_1 (SMSP2_01487); glutamate synthase (NADPH) large chain: gltB_1 (SMSP2_02648); glutamate synthase (NADPH) small chain: gltD_2 (SMSP2_01695), gltB_2 (SMSP2_02649).
* L-Glutamine + 2-Oxoglutarate => L-Glutamate. 2 L-Glutamate + NADP+ <=> L-Glutamine + 2-Oxoglutarate + NADPH + H+ (R00114, EC 1.4.1.13). Catalysed by glutamate synthase (NADPH) large chain: gltB_1; glutamate synthase (NADPH) small chain: gltD_2, gltB_2.
* L-Glutamate => L-Glutamine. ATP + L-Glutamate + Ammonia <=> ADP + Orthophosphate + L-Glutamine (R00253, EC 6.3.1.2). Catalysed by glutamine synthetase: glnA (SMSP2_02747).
* L-Glutamine => Ammonia + L-Glutamate. L-Glutamine + H2O <=> L-Glutamate + Ammonia (R00256, EC 3.5.1.2, 6.3.5.5). Catalysed by carbamoyl-phosphate synthase large subunit: carB_1 (SMSP2_00602), carB_2 (SMSP2_00933), lysX (SMSP2_02445); carbamoyl-phosphate synthase small subunit: carA (SMSP2_00603); phosphoribosylformylglycinamidine synthase subunit PurQ / glutaminase: purL_1 (SMSP2_01243).
* L-Glutamine => Carbamoyl phosphate. 2 ATP + L-Glutamine + HCO3- + H2O <=> 2 ADP + Orthophosphate + L-Glutamate + Carbamoyl phosphate (R00575, EC 6.3.5.5). Catalysed by carbamoyl-phosphate synthase large subunit: carB_1, carB_2, lysX; carbamoyl-phosphate synthase small subunit: carA.
* L-Glutamine => D-Glucosamine 6-phosphate. L-Glutamine + D-Fructose 6-phosphate <=> L-Glutamate + D-Glucosamine 6-phosphate (R00768, EC 2.6.1.16). Catalysed by glutamine---fructose-6-phosphate transaminase (isomerizing): glmS (SMSP2_01653).
* L-Glutamine => 5-Phosphoribosylamine. 5-Phosphoribosylamine + Diphosphate + L-Glutamate <=> L-Glutamine + 5-Phospho-alpha-D-ribose 1-diphosphate + H2O (R01072, EC 2.4.2.14). Catalysed by amidophosphoribosyltransferase: purF (SMSP2_02795).
* L-Alanine <=> Pyruvate. L-Alanine + 2-Oxoglutarate <=> Pyruvate + L-Glutamate (R00258, EC 2.6.1.2). Catalysed by alanine-synthesizing transaminase: alaA (SMSP2_00622).
* L-Aspartate <=> Oxaloacetate. L-Aspartate + 2-Oxoglutarate <=> Oxaloacetate + L-Glutamate (R00355, EC 2.6.1.1). Catalysed by aspartate aminotransferase: SMSP2_01148, patA (SMSP2_02629).
* L-Aspartate => Oxaloacetate. L-Aspartate + H2O + Oxygen <=> Oxaloacetate + Ammonia + Hydrogen peroxide (R00357, EC 1.4.3.16). Catalysed by L-aspartate oxidase: nadB (SMSP2_01000).
* L-Aspartate => Fumarate. L-Aspartate <=> Fumarate + Ammonia (R00490, EC 4.3.1.1). Catalysed by aspartate ammonia-lyase: aspA (SMSP2_02768).
* L-Aspartate => N6-(1,2-Dicarboxyethyl)-AMP. GTP + IMP + L-Aspartate <=> GDP + Orthophosphate + N6-(1,2-Dicarboxyethyl)-AMP (R01135, EC 6.3.4.4). Catalysed by adenylosuccinate synthase: purA (SMSP2_00268).
* N6-(1,2-Dicarboxyethyl)-AMP => Fumarate. N6-(1,2-Dicarboxyethyl)-AMP <=> Fumarate + AMP (R01083, EC 4.3.2.2). Catalysed by adenylosuccinate lyase: purB (SMSP2_00532).
* L-Aspartate => N-Carbamoyl-L-aspartate. Carbamoyl phosphate + L-Aspartate <=> Orthophosphate + N-Carbamoyl-L-aspartate (R01397, EC 2.1.3.2). Catalysed by aspartate carbamoyltransferase catalytic subunit: pyrB (SMSP2_02258).
* L-Aspartate => N-(L-Arginino)succinate. ATP + L-Citrulline + L-Aspartate <=> AMP + Diphosphate + N-(L-Arginino)succinate (R01954, EC 6.3.4.5). Catalysed by argininosuccinate synthase: argG (SMSP2_00396).
* N-(L-Arginino)succinate => Fumarate. N-(L-Arginino)succinate <=> Fumarate + L-Arginine (R01086, EC 4.3.2.1). Catalysed by argininosuccinate lyase: argH1 (SMSP2_01946).
